Organism: Oryza barthii
Source: ObarthiiCyc enzyme list, placed on PMN pathways by enzyme name (computationally predicted pathway/genome database)

Reactions in order:
1. H2O + D-myo-inositol (1,4,5)-trisphosphate => D-myo-inositol (1,4)-bisphosphate + phosphate (EC 3.1.3.56)
   no enzyme is linked to this step in the database
2. D-myo-inositol (1,4)-bisphosphate + H2O => phosphate + 1D-myo-inositol 4-monophosphate (EC 3.1.3.57)
   enzyme: inositol 1,4-bisphosphate 1-phosphatase, encoded by OBART07G18460
3. 1D-myo-inositol 4-monophosphate + H2O => myo-inositol + phosphate (EC 3.1.3.25)
   no enzyme is linked to this step in the database

Genes (1): OBART07G18460

This is the pathway D-myo-inositol (1,4,5)-trisphosphate degradation

Identifier: PWY-6363
Pathway class: Cyclitol Degradation
Linked pathways: myo-inositol -> 3-phosphoinositide biosynthesis -> D-myo-inositol (1,4,5)-trisphosphate biosynthesis; D-myo-inositol (1,4,5)-trisphosphate -> D-myo-inositol (1,4,5)-trisphosphate biosynthesis
Evidence in the reference record: computational

Summary (from the reference record of this pathway):
Summary from MetaCyc: D-myo-inositol (1,4,5)-trisphosphate is a secondary messenger molecule used in signal transduction and lipid signaling in eukaryotic cells. It mediates the biological response of a large number of hormones and neurotransmitters in target cells by regulating calcium release from intracellular stores. D-myo-inositol (1,4,5)-trisphosphate is synthesized by hydrolysis of phosphatidylinositol 4,5-bisphosphate (PIP2), a phospholipid that is located in the plasma membrane, by the action of phospholipase C, as described in D-myo-inositol (1,4,5)-trisphosphate biosynthesis. Once formed, the levels of D-myo-inositol (1,4,5)-trisphosphate are tightly regulated by two mechanisms. In the first mechanism, which is described in this pathway, the compound is dephosphorylated in three successive steps, via D-myo-inositol (1,4)-bisphosphate and 1D-myo-inositol 4-monophosphate [PMID 6285891, 6095097], providing myo-inositol that can be recycled to the plasma membrane as posphatidylinositol. In the second mechanism, D-myo-inositol (1,4,5)-trisphosphate is phosphorylated further to generate additional phosphoinositol compounds, many of which play key roles in various cellular processes (see D-myo-inositol (1,3,4)-trisphosphate biosynthesis).
